Amino acid metabolism > biosynthesis > glutamate family > glutamate-derived amino acids > arginine > carbamoyl phosphate synthetase heterodimer > large subunit
Schrenkiella parvula, MapMan bin assignment (PLAZA 5.0)

Identifier: 4.1.1.1.2.1.1
Parent bin: Amino acid metabolism > biosynthesis > glutamate family > glutamate-derived amino acids > arginine > carbamoyl phosphate synthetase heterodimer

Genes assigned to this bin (1):
- Sp1g25780
